Organism: Chara braunii
Source: MapMan bin assignment (PLAZA 5.0)

Genes assigned to this bin (1):
- CBR_g990

MapMan bin: Vesicle trafficking > post-Golgi trafficking > target membrane fusion > membrane fusion complexes > Qa-type SNARE components > SYP2-group component
Identifier: 22.3.5.1.1.2
Parent bin: Vesicle trafficking > post-Golgi trafficking > target membrane fusion > membrane fusion complexes > Qa-type SNARE components
